One subsystem of Lactobacillus kisonensis DSM 19906 = JCM 15041 (Tjmoutinho/Lactobacillus), a genome-scale metabolic model of Lentilactobacillus kisonensis DSM 19906 = JCM 15041: 55 reactions and 59 genes.
The model file names no subsystems; reactions are grouped by the subsystem or pathway that their identifiers have in BiGG, VMH, KEGG or MetaCyc, so a group may be only a fragment of its pathway.

- H2O + ATP → ADP + Phosphate + H+ in the cytosol. ATP phosphohydrolase (protein-secreting) (EC 3.6.1.15, 3.6.1.3, 3.6.1.5), encoded by 1423766_._3_._peg_._1115 or 1423766_._3_._peg_._1116 or 1423766_._3_._peg_._2615 or 1423766_._3_._peg_._2616 or 1423766_._3_._peg_._2617.
- H2O + Guanosine 3',5'-bis(diphosphate) → PPi + GDP in the cytosol. guanosine-3',5'-bis(diphosphate) 3'-diphosphohydrolase (EC 3.1.7.2), encoded by 1423766_._3_._peg_._2662 or 1423766_._3_._peg_._2663.
- ATP + AMP + H+ ⇌ 2 ADP in the cytosol. ATP:AMP phosphotransferase (EC 2.7.4.3), encoded by 1423766_._3_._peg_._934.
- ATP + Deoxyguanosine ⇌ ADP + H+ + dGMP in the cytosol. ATP:deoxyguanosine 5'-phosphotransferase (EC 2.7.1.113), encoded by ((1423766_._3_._peg_._400 or 1423766_._3_._peg_._401 or 1423766_._3_._peg_._970 or 1423766_._3_._peg_._971) and (1423766_._3_._peg_._400 or 1423766_._3_._peg_._401 or 1423766_._3_._peg_._970 or 1423766_._3_._peg_._971)) or (1423766_._3_._peg_._400 or 1423766_._3_._peg_._401 or 1423766_._3_._peg_._970 or 1423766_._3_._peg_._971).
- ATP + H+ + dGMP ⇌ ADP + dGDP in the cytosol. ATP:(d)GMP phosphotransferase (EC 2.7.4.12, 2.7.4.8), encoded by 1423766_._3_._peg_._234 or 1423766_._3_._peg_._234.
- H2O + Adenosine ⇌ D-Ribose + Adenine in the cytosol. Adenosine ribohydrolase (EC 3.2.2.1, 3.2.2.7, 3.2.2.8), encoded by 1423766_._3_._peg_._1407 or 1423766_._3_._peg_._1408.
- H2O + Xanthosine ⇌ D-Ribose + XAN in the cytosol. Xanthosine ribohydrolase (EC 3.2.2.1, 3.2.2.8), encoded by 1423766_._3_._peg_._1407 or 1423766_._3_._peg_._1408.
- H2O + Inosine ⇌ D-Ribose + HYXN in the cytosol. Inosine ribohydrolase (EC 3.2.2.1, 3.2.2.2, 3.2.2.8), encoded by 1423766_._3_._peg_._1407 or 1423766_._3_._peg_._1408.
- H2O + Guanosine ⇌ D-Ribose + Guanine in the cytosol. Guanosine ribohydrolase (EC 3.2.2.1, 3.2.2.8), encoded by 1423766_._3_._peg_._1407 or 1423766_._3_._peg_._1408.
- Phosphate + Guanosine ⇌ Guanine + Ribose 1-phosphate in the cytosol. guanosine:phosphate alpha-D-ribosyltransferase (EC 2.4.2.1, 2.4.2.15), encoded by 1423766_._3_._peg_._883 or 1423766_._3_._peg_._884.
- PRPP + Guanine → PPi + H+ + GMP in the cytosol. GMP:diphosphate 5-phospho-alpha-D-ribosyltransferase (EC 2.4.2.22, 2.4.2.7, 2.4.2.8), encoded by 1423766_._3_._peg_._3460.
- NADP + NH3 + IMP ⇌ NADPH + 2 H+ + GMP in the cytosol. inosine-5'-phosphate:NADP+ oxidoreductase (aminating) (EC 1.6.6.8, 1.7.1.7), encoded by 1423766_._3_._peg_._1443 or 1423766_._3_._peg_._1444.
- ATP + H+ + GMP ⇌ ADP + GDP in the cytosol. ATP:GMP phosphotransferase (EC 2.7.4.8), encoded by 1423766_._3_._peg_._234 or 1423766_._3_._peg_._234.
- Phosphate + Deoxyguanosine ⇌ Guanine + deoxyribose-1-phosphate in the cytosol. Deoxyguanosine:orthophosphate ribosyltransferase (EC 2.4.2.1, 2.4.2.4), encoded by 1423766_._3_._peg_._883 or 1423766_._3_._peg_._884.
- H2O + H+ + Guanine → NH3 + XAN in the cytosol. Guanine aminohydrolase (EC 3.5.4.3), encoded by 1423766_._3_._peg_._424.
- PRPP + XAN → PPi + H+ + XMP in the cytosol. XMP:pyrophosphate phosphoribosyltransferase (EC 2.4.2.22, 2.4.2.8), encoded by 1423766_._3_._peg_._3460 or 1423766_._3_._peg_._915.
- H2O + NAD + IMP ⇌ NADH + H+ + XMP in the cytosol. IMP:NAD+ oxidoreductase (EC 1.1.1.205), encoded by 1423766_._3_._peg_._2863 or 1423766_._3_._peg_._2864 or 1423766_._3_._peg_._3446.
- H2O + XAN ⇌ H+ + 5-Ureido-4-imidazole carboxylate in the cytosol. rxn01543 (EC 3.5.2.-), encoded by 1423766_._3_._peg_._3622.
- H2O + 2 H+ + 5-Ureido-4-imidazole carboxylate ⇌ CO2 + NH3 + 5-Amino-4-imidazole carboxylate in the cytosol. rxn03323 (EC 3.5.3.-), encoded by 1423766_._3_._peg_._1176.
- Phosphate + Xanthosine ⇌ XAN + Ribose 1-phosphate in the cytosol. Xanthosine:orthophosphate ribosyltransferase (EC 2.4.2.-, 2.4.2.1), encoded by 1423766_._3_._peg_._883 or 1423766_._3_._peg_._884.
- Phosphate + Inosine ⇌ HYXN + Ribose 1-phosphate in the cytosol. inosine:phosphate alpha-D-ribosyltransferase (EC 2.4.2.1, 2.4.2.15), encoded by 1423766_._3_._peg_._883 or 1423766_._3_._peg_._884.
- PRPP + HYXN → PPi + H+ + IMP in the cytosol. IMP:diphosphate phospho-D-ribosyltransferase (EC 2.4.2.8), encoded by 1423766_._3_._peg_._3460.
- GTP + L-Aspartate + IMP → Phosphate + GDP + 2 H+ + Adenylosuccinate in the cytosol. IMP:L-aspartate ligase (GDP-forming) (EC 6.3.4.4), encoded by 1423766_._3_._peg_._1445.
- Adenylosuccinate ⇌ AMP + Fumarate in the cytosol. N6-(1,2-dicarboxyethyl)AMP AMP-lyase (fumarate-forming) (EC 4.3.2.2), encoded by 1423766_._3_._peg_._3083 or 1423766_._3_._peg_._3083.
- SAICAR ⇌ H+ + Fumarate + AICAR in the cytosol. 1-(5'-Phosphoribosyl)-5-amino-4-(N-succinocarboxamide)-imidazole AMP-lyase (EC 4.3.2.2), encoded by 1423766_._3_._peg_._3083 or 1423766_._3_._peg_._3083.
- 10-Formyltetrahydrofolate + AICAR ⇌ Tetrahydrofolate + FAICAR in the cytosol. 10-Formyltetrahydrofolate:5'-phosphoribosyl-5-amino-4-imidazolecarboxamide formyltransferase (EC 2.1.2.3), encoded by 1423766_._3_._peg_._2092 and 1423766_._3_._peg_._2092.
- 10-Formyltetrahydrofolate + GAR ⇌ H+ + Tetrahydrofolate + N-Formyl-GAR in the cytosol. 10-Formyltetrahydrofolate:5'-phosphoribosylglycinamide formyltransferase (EC 2.1.2.2), encoded by 1423766_._3_._peg_._2094 or 1423766_._3_._peg_._2094.
- H2O + ATP + L-Glutamine + N-Formyl-GAR → ADP + Phosphate + L-Glutamate + H+ + 5'-Phosphoribosylformylglycinamidine in the cytosol. 5'-Phosphoribosylformylglycinamide:L-glutamine amido-ligase (ADP-forming) (EC 6.3.5.3), encoded by (1423766_._3_._peg_._2098 or 1423766_._3_._peg_._2099) and 1423766_._3_._peg_._2100.
- ATP + 5'-Phosphoribosylformylglycinamidine ⇌ ADP + Phosphate + H+ + AIR in the cytosol. 2-(Formamido)-N1-(5-phosphoribosyl)acetamidine cyclo-ligase (ADP-forming) (EC 6.3.3.1), encoded by (1423766_._3_._peg_._2095 or 1423766_._3_._peg_._2096) or (1423766_._3_._peg_._2095 or 1423766_._3_._peg_._2096).
- H2O + IMP ⇌ FAICAR in the cytosol. IMP 1,2-hydrolase (decyclizing) (EC 2.1.2.3, 3.5.4.10), encoded by 1423766_._3_._peg_._2092 and 1423766_._3_._peg_._2092.
- Phosphate + Deoxyinosine ⇌ HYXN + deoxyribose-1-phosphate in the cytosol. Deoxyinosine:orthophosphate ribosyltransferase (EC 2.4.2.1, 2.4.2.4), encoded by 1423766_._3_._peg_._883 or 1423766_._3_._peg_._884.
- Phosphate + Deoxyadenosine ⇌ Adenine + deoxyribose-1-phosphate in the cytosol. Deoxyadenosine:orthophosphate ribosyltransferase (EC 2.4.2.1), encoded by 1423766_._3_._peg_._883 or 1423766_._3_._peg_._884.
- H2O + H+ + Adenine → NH3 + HYXN in the cytosol. Adenine aminohydrolase (EC 3.5.4.2), encoded by 1423766_._3_._peg_._426 or 1423766_._3_._peg_._427.
- PRPP + Adenine → PPi + AMP + H+ in the cytosol. AMP:diphosphate phospho-D-ribosyltransferase (EC 2.4.2.7, 2.4.2.8), encoded by 1423766_._3_._peg_._3579.
- Phosphate + Adenosine ⇌ Adenine + Ribose 1-phosphate in the cytosol. Adenosine:phosphate alpha-D-ribosyltransferase (EC 2.4.2.1), encoded by 1423766_._3_._peg_._883 or 1423766_._3_._peg_._884.
- Phosphate + Urate-3-ribonucleoside ⇌ Urate + Ribose 1-phosphate in the cytosol. urate-3-ribonucleoside:phosphate D-ribosyltransferase (EC 2.4.2.16), encoded by 1423766_._3_._peg_._881.
- H2O + L-Glutamine + PRPP → PPi + L-Glutamate + H+ + 5-Phosphoribosylamine in the cytosol. 5-phosphoribosylamine:diphosphate phospho-alpha-D-ribosyltransferase (glutamate-amidating) (EC 2.4.2.14), encoded by 1423766_._3_._peg_._2097 or (1423766_._3_._peg_._3066 or 1423766_._3_._peg_._3067).
- ATP + Glycine + 5-Phosphoribosylamine → ADP + Phosphate + H+ + GAR in the cytosol. 5-Phospho-D-ribosylamine:glycine ligase (ADP-forming) (EC 6.3.4.13), encoded by 1423766_._3_._peg_._2091.
- ATP + L-Aspartate + 5'-Phosphoribosyl-4-carboxy-5-aminoimidazole → ADP + Phosphate + H+ + SAICAR in the cytosol. 1-(5-Phosphoribosyl)-5-amino-4-carboxyimidazole:L-aspartate ligase (ADP-forming) (EC 6.3.2.6), encoded by 1423766_._3_._peg_._2102 or (1423766_._3_._peg_._2095 or 1423766_._3_._peg_._2096).
- H2O + ADPribose → AMP + 2 H+ + ribose-5-phosphate in the cytosol. ADPribose ribophosphohydrolase (EC 3.6.1.-, 3.6.1.13, 3.6.1.21), encoded by 1423766_._3_._peg_._1895.
- H2O + Ureidoglycine ⇌ NH3 + Ureidoglycolate in the cytosol. Ureidoglycine aminohydrolase (EC 3.5.3.-, 3.5.3.26), encoded by 1423766_._3_._peg_._1176.
- ATP + Deoxyadenosine ⇌ ADP + H+ + dAMP in the cytosol. ATP:deoxyadenosine 5'-phosphotransferase (EC 2.7.1.76), encoded by (1423766_._3_._peg_._400 or 1423766_._3_._peg_._401 or 1423766_._3_._peg_._970 or 1423766_._3_._peg_._971) and (1423766_._3_._peg_._400 or 1423766_._3_._peg_._401 or 1423766_._3_._peg_._970 or 1423766_._3_._peg_._971).
- ATP + H+ + dAMP ⇌ ADP + dADP in the cytosol. ATP:dAMP phosphotransferase (EC 2.7.4.11, 2.7.4.3), encoded by 1423766_._3_._peg_._934.
- ADP + trdrd → H2O + dADP + trdox in the cytosol. 2'-Deoxyadenosine 5'-diphosphate:oxidized-thioredoxin 2'-oxidoreductase (EC 1.17.4.1), encoded by (1423766_._3_._peg_._2994 or 1423766_._3_._peg_._2995) and 1423766_._3_._peg_._2993 and 1423766_._3_._peg_._3807.
- ATP + GTP ⇌ AMP + 2 H+ + Guanosine 5'-triphosphate,3'-diphosphate in the cytosol. ATP:GTP 3'-diphosphotransferase (EC 2.7.6.5), encoded by (1423766_._3_._peg_._2662 or 1423766_._3_._peg_._2663) or 1423766_._3_._peg_._729.
- H2O + 2',3'-Cyclic AMP → H+ + 3'-AMP in the cytosol. 2',3'-Cyclic AMP 3'-nucleotidohydrolase (EC 3.1.4.16), encoded by 1423766_._3_._peg_._1394.
- H2O + 2',3'-Cyclic GMP → H+ + Gp in the cytosol. 2',3'-Cyclic GMP 3'-nucleotidohydrolase (EC 3.1.4.16), encoded by 1423766_._3_._peg_._1394.
- ATP + Adenosine ⇌ ADP + AMP + H+ in the cytosol. ATP:adenosine 5'-phosphotransferase (EC 2.7.1.20, 2.7.1.74), encoded by 1423766_._3_._peg_._321.
- GDP + trdrd → H2O + dGDP + trdox in the cytosol. 2'-Deoxyguanosine 5'-diphosphate:oxidized-thioredoxin 2'-oxidoreductase (EC 1.17.4.1), encoded by (1423766_._3_._peg_._2994 or 1423766_._3_._peg_._2995) and 1423766_._3_._peg_._2993 and 1423766_._3_._peg_._3807.
- ATP + CO2 + NH3 ⇌ ADP + 2 H+ + Carbamoylphosphate in the cytosol. ATP:carbamate phosphotransferase (EC 2.7.2.2), encoded by 1423766_._3_._peg_._1376 or 1423766_._3_._peg_._4028.
- H2O + 5-Hydroxyisourate → H+ + 5-Hydroxy-2-oxo-4-ureido-2,5-dihydro-1H-imidazole-5-carboxylate in the cytosol. 5-Hydroxyisourate amidohydrolase (EC 3.5.2.17), encoded by 1423766_._3_._peg_._1263 or 1423766_._3_._peg_._1264 or 1423766_._3_._peg_._1265 or 1423766_._3_._peg_._1266.
- 5-Hydroxy-2-oxo-4-ureido-2,5-dihydro-1H-imidazole-5-carboxylate → CO2 + (R)-Allantoin in the cytosol. rxn04457, no gene assigned.
- H2O + H+ + Deoxyadenosine → NH3 + Deoxyinosine in the cytosol. Deoxyadenosine aminohydrolase (EC 3.5.4.4), encoded by 1423766_._3_._peg_._424.
- H2O + H+ + Adenosine → NH3 + Inosine in the cytosol. Adenosine aminohydrolase (EC 3.5.4.4), encoded by 1423766_._3_._peg_._424.
- Formiminoglycine ⇌ H2O + H+ + Imidazolone in the cytosol. rxn02827 (EC 3.5.2.-), encoded by 1423766_._3_._peg_._3622.

Subsystem: Purine metabolism